EMBL GEMs Lactobacillus bombicola R 53102: Purine metabolism
Organism: Lactobacillus bombicola R 53102
4 reactions and 1 gene.
The model file names no subsystems; reactions are grouped by the subsystem or pathway that their identifiers have in BiGG, VMH, KEGG or MetaCyc, so a group may be only a fragment of its pathway.

reaction | equation | compartment | EC | gene rule | PMID
AICART2 | 5-Amino-1-(5-Phospho-D-ribosyl)imidazole-4-carboxamide + ATP + Formate => ADP + 5-Formamido-1-(5-phospho-D-ribosyl)imidazole-4-carboxamide + Phosphate | cytosol | 6.3.4.23 | - | -
DADNK: Deoxyadenosine kinase | ATP + Deoxyadenosine => ADP + DAMP + H+ | cytosol | 2.7.1.76 | WP_090093334.1 | -
DGNSK: Deoxyguanosine kinase | ATP + Deoxyguanosine => ADP + DGMP + H+ | cytosol | 2.7.1.113, 2.7.1.145, 2.7.1.74 | - | -
GNNUC: Gnnuc | Guanosine + H2O => Guanine + D-Ribose | cytosol | 3.2.2.8 | - | -